Lysosome - Pedobacter gandavensis
KEGG pathway pgj04142
Organism: Pedobacter gandavensis (Prokaryotes > Bacteria > Bacteroidota > Pedobacter)
Genes are placed on KEGG's reference pathway by orthology. The organism may not use every step.
Class: Cellular Processes > Transport and catabolism

[Genes]
QG516_06795: SUMF1/EgtB/PvdO family nonheme iron enzyme [K13444; EC 1.8.3.7]
QG516_16665: formylglycine-generating enzyme family protein [K13444; EC 1.8.3.7]
QG516_17915: glycoside hydrolase family 30 beta sandwich domain-containing protein [K01201; EC 3.2.1.45]
QG516_25135: alpha-N-acetylglucosaminidase [K01205; EC 3.2.1.50]
QG516_02195: alpha-L-fucosidase [K01206; EC 3.2.1.51]
QG516_02830: alpha-L-fucosidase [K01206; EC 3.2.1.51]
QG516_03050: alpha-L-fucosidase [K01206; EC 3.2.1.51]
QG516_04495: alpha-L-fucosidase [K01206; EC 3.2.1.51]
QG516_04775: alpha-L-fucosidase [K01206; EC 3.2.1.51]
QG516_07565: alpha-L-fucosidase [K01206; EC 3.2.1.51]
QG516_07580: alpha-L-fucosidase [K01206; EC 3.2.1.51]
QG516_08150: alpha-L-fucosidase [K01206; EC 3.2.1.51]
QG516_10155: alpha-L-fucosidase [K01206; EC 3.2.1.51]
QG516_13375: alpha-L-fucosidase [K01206; EC 3.2.1.51]
QG516_19830: alpha-L-fucosidase [K01206; EC 3.2.1.51]
QG516_19885: alpha-L-fucosidase [K01206; EC 3.2.1.51]
QG516_22815: alpha-L-fucosidase [K01206; EC 3.2.1.51]
QG516_00085: family 20 glycosylhydrolase [K12373; EC 3.2.1.52]
QG516_01285: family 20 glycosylhydrolase [K12373; EC 3.2.1.52]
QG516_01940: family 20 glycosylhydrolase [K12373; EC 3.2.1.52]
QG516_03060: beta-N-acetylhexosaminidase [K12373; EC 3.2.1.52]
QG516_04340: beta-N-acetylhexosaminidase [K12373; EC 3.2.1.52]
QG516_08285: family 20 glycosylhydrolase [K12373; EC 3.2.1.52]
QG516_08370: family 20 glycosylhydrolase [K12373; EC 3.2.1.52]
QG516_11990: family 20 glycosylhydrolase [K12373; EC 3.2.1.52]
QG516_13045: family 20 glycosylhydrolase [K12373; EC 3.2.1.52]
QG516_18780: family 20 glycosylhydrolase [K12373; EC 3.2.1.52]
QG516_18785: family 20 glycosylhydrolase [K12373; EC 3.2.1.52]
QG516_19240: beta-N-acetylhexosaminidase [K12373; EC 3.2.1.52]
QG516_22585: family 20 glycosylhydrolase [K12373; EC 3.2.1.52]
QG516_23530: family 20 glycosylhydrolase [K12373; EC 3.2.1.52]
QG516_01235: exo-alpha-sialidase [K01186; EC 3.2.1.18]
QG516_04100: sialidase family protein [K01186; EC 3.2.1.18]
QG516_13770: beta-N-acetylglucosaminidase domain-containing protein [K01197; EC 3.2.1.35]
QG516_05065: N(4)-(beta-N-acetylglucosaminyl)-L-asparaginase [K01444; EC 3.5.1.26]
